# Bacterial secretion system - Roseobacter algicola (ex Choi et al. 2025) (nom. illeg.)
KEGG pathway ralg03070
Organism: Roseobacter algicola (ex Choi et al. 2025) (nom. illeg.) (Prokaryotes > Bacteria > Alphaproteobacteria > Roseobacter)
Derived from the reference map by orthology, which does not show that the pathway is active here.
Only part of this genome's gene assignments is listed here.
Class: Environmental Information Processing > Membrane transport

## Genes
* secG (AB4K19_012610): preprotein translocase subunit SecG [K03075]
* secY (AB4K19_000410): preprotein translocase subunit SecY [K03076]
